MapMan bin: Photosynthesis > photophosphorylation > chlororespiration > NADH dehydrogenase-like (NDH) complex > electron donor-binding subcomplex E > component NdhT
Species: Dioscorea dumetorum
Database: MapMan bin assignment (PLAZA 5.0)
Identifier: 1.1.8.1.5.2
Parent bin: Photosynthesis > photophosphorylation > chlororespiration > NADH dehydrogenase-like (NDH) complex > electron donor-binding subcomplex E

Genes assigned to this bin (1):
- DDU556G0427
